Organism: Solanum lycopersicum
Source: MapMan bin assignment (MapMan store resource 539)

Genes assigned to this bin (1):
- TBG7 (beta-galactosidase)

MapMan bin: Cell wall organisation > hemicellulose > xyloglucan > modification and degradation > 1,2-beta-galactosidase
Identifier: 21.2.1.2.4
Parent bin: Cell wall organisation > hemicellulose > xyloglucan > modification and degradation
